Organism: Mus musculus
Source: Rat Genome Database disease ontology annotations
Evidence codes: ISO sequence orthology

Genes annotated directly (3):
- Ncstn (nicastrin): ISO from CTD PMID:20929727
- Psen1 (presenilin 1): ISO from CTD PMID:20929727
- Psenen (presenilin enhancer gamma secretase subunit): ISO from CTD PMID:20929727

Disease: Familial Hidradenitis Suppurativa
Identifier: DOID:9008895
Synonyms: familial acne inversa
Parent terms: is a hidradenitis suppurativa
Child terms with annotated genes: Familial Acne Inversa 2 (1); Familial Acne Inversa 1 (1); Familial Acne Inversa 3 (1)
